Tetrahydrobiopterin biosynthesis in Meleagris gallopavo

Class: Cofactor biosynthesis. Proteins placed by automatic annotation (unreviewed entries).

Other members. Genes: PTS (A0A803XUT8)
